Pathway: Other glycan degradation - Nodularia sphaerocarpa
KEGG pathway nsph00511
Organism: Nodularia sphaerocarpa (Prokaryotes > Bacteria > Cyanobacteriota > Nodularia)
The steps and any description are KEGG's general ones. This genome's genes are matched to them by orthology.
Class: Metabolism > Glycan biosynthesis and metabolism

Genes:
  mngB_1 (BDGGKGIB_03183): Mannosylglycerate hydrolase [K01191; EC 3.2.1.24]
  BDGGKGIB_01954: hypothetical protein [K17108; EC 3.2.1.45]
